Organism: Actinidia chinensis
Source: MapMan bin assignment (PLAZA 5.0)

Genes assigned to this bin (5):
Actinidia23618, Actinidia23621, Actinidia05715, Actinidia19802, Actinidia24974

MapMan bin: Protein modification > targeting peptide maturation > endomembrane system > SPC endoplasmic signal peptidase complex > component SPCs3
Identifier: 18.11.1.1.4
Parent bin: Protein modification > targeting peptide maturation > endomembrane system > SPC endoplasmic signal peptidase complex
